Vesicle trafficking > Golgi-ER retrograde trafficking > Coat protein I (COPI) coatomer machinery > coat protein complex > cargo adaptor F-subcomplex
Zea mays, MapMan bin assignment (PLAZA 5.0)

Identifier: 22.2.1.1.4
Parent bin: Vesicle trafficking > Golgi-ER retrograde trafficking > Coat protein I (COPI) coatomer machinery > coat protein complex
Child terms with annotated genes: Vesicle trafficking > Golgi-ER retrograde trafficking > Coat protein I (COPI) coatomer machinery > coat protein complex > cargo adaptor F-subcomplex > subunit beta (3); Vesicle trafficking > Golgi-ER retrograde trafficking > Coat protein I (COPI) coatomer machinery > coat protein complex > cargo adaptor F-subcomplex > subunit gamma (3); Vesicle trafficking > Golgi-ER retrograde trafficking > Coat protein I (COPI) coatomer machinery > coat protein complex > cargo adaptor F-subcomplex > subunit delta (2); Vesicle trafficking > Golgi-ER retrograde trafficking > Coat protein I (COPI) coatomer machinery > coat protein complex > cargo adaptor F-subcomplex > subunit zeta (3)

Vesicle trafficking > Golgi-ER retrograde trafficking > Coat protein I (COPI) coatomer machinery > coat protein complex > cargo adaptor F-subcomplex > subunit beta (3):
- LOC100383446 (Coatomer subunit beta)
- LOC100384840 (Retrovirus-related Pol polyprotein LINE-1)
- LOC100384159 (Coatomer subunit beta-1)

Vesicle trafficking > Golgi-ER retrograde trafficking > Coat protein I (COPI) coatomer machinery > coat protein complex > cargo adaptor F-subcomplex > subunit gamma (3):
LOC100193726, LOC100194138, LOC100279780

Vesicle trafficking > Golgi-ER retrograde trafficking > Coat protein I (COPI) coatomer machinery > coat protein complex > cargo adaptor F-subcomplex > subunit delta (2):
- LOC100283010 (coatomer subunit delta)
- LOC541810 (delta-COP)

Vesicle trafficking > Golgi-ER retrograde trafficking > Coat protein I (COPI) coatomer machinery > coat protein complex > cargo adaptor F-subcomplex > subunit zeta (3):
LOC100274110 LOC541628 LOC542595
